One subsystem of Path2Models BMID000000142791, a genome-scale metabolic model of Natrinema sp. (strain J7-2): 29 reactions and 43 genes.
The model assigns no subsystems; reactions are grouped by the KEGG pathway of their KEGG reaction, so a group may be only a fragment of its pathway. Arrows are two-way because the pipeline did not curate directions.

1. Acetyl-CoA:acetyl-CoA C-acetyltransferase, EC 2.3.1.16, 2.3.1.9
   CoA + acetoacetyl-CoA(4-) ⇌ 2 acetyl-CoA(4-)  (intracellular)
   Genes: NJ7G_0784 or NJ7G_2315 or NJ7G_3395 or NJ7G_3667
   KEGG R00238

2. acetyl-CoA:enzyme N6-(dihydrolipoyl)lysine S-acetyltransferase, EC 2.3.1.12
   dihydrolipoylprotein + acetyl-CoA(4-) ⇌ CoA + [Dihydrolipoyllysine-residue acetyltransferase] S-acetyldihydrolipoyllysine  (intracellular)
   Genes: NJ7G_0034 or NJ7G_0008 or NJ7G_0035 or NJ7G_0036 or NJ7G_0841
   KEGG R02569

3. R03270, EC 1.2.4.1
   H(+) + [Dihydrolipoyllysine-residue acetyltransferase] S-acetyldihydrolipoyllysine + Thiamine diphosphate ⇌ 2-Hydroxyethyl-ThPP + Enzyme N6-(lipoyl)lysine  (intracellular)
   Genes: NJ7G_0035 or NJ7G_0036 or NJ7G_0008 or NJ7G_0034 or NJ7G_0841
   KEGG R03270

4. pyruvate:thiamin diphosphate acetaldehydetransferase (decarboxylating), EC 1.2.4.1, 2.2.1.6, 4.1.1.1
   H(+) + H(+) + pyruvate + Thiamine diphosphate ⇌ CO(2) + 2-Hydroxyethyl-ThPP  (intracellular)
   Genes: NJ7G_0035 or NJ7G_0036 or NJ7G_1744 or NJ7G_1745 or NJ7G_1949 or NJ7G_2312 or NJ7G_0008 or NJ7G_0034 or NJ7G_0841
   KEGG R00014

5. ATP:oxaloacetate carboxy-lyase (transphosphorylating;phosphoenolpyruvate-forming), EC 4.1.1.49
   CO(2) + ADP + phosphoenolpyruvate ⇌ ATP + oxaloacetate  (intracellular)
   Genes: NJ7G_3047 or NJ7G_1274
   KEGG R00341

6. (S)-malate:NAD+ oxidoreductase, EC 1.1.1.299, 1.1.1.37, 1.1.1.38
   H(+) + NADH(2-) + oxaloacetate ⇌ NAD(+) + (S)-malate  (intracellular)
   Genes: NJ7G_0417
   KEGG R00342

7. (S)-malate hydro-lyase (fumarate-forming), EC 4.2.1.2
   H2O + fumarate(2-) ⇌ (S)-malate  (intracellular)
   Genes: NJ7G_2994
   KEGG R01082

8. (S)-Malate:NADP+ oxidoreductase(oxaloacetate-decarboxylating), EC 1.1.1.38, 1.1.1.39, 1.1.1.40, 4.1.1.3
   CO(2) + pyruvate + NADPH ⇌ NADP(+) + (S)-malate  (intracellular)
   Genes: NJ7G_1467
   KEGG R00216

9. (S)-Malate:(acceptor) oxidoreductase, EC 1.1.5.4, 1.1.99.16
   H(+) + FAD + (S)-malate ⇌ H(+) + FADH2 + oxaloacetate  (intracellular)
   Genes: NJ7G_2852
   KEGG R01257

10. phosphate:oxaloacetate carboxy-lyase (adding phosphate;phosphoenolpyruvate-forming), EC 4.1.1.31
   H(+) + oxaloacetate + phosphate ⇌ CO(2) + H2O + phosphoenolpyruvate  (intracellular)
   Genes: NJ7G_1274 or NJ7G_3047
   KEGG R00345

11. (S)-malate:NAD+ oxidoreductase (decarboxylating), EC 1.1.1.38, 1.1.1.39, 1.1.1.40, 4.1.1.3
   NAD(+) + (S)-malate ⇌ NADH(2-) + CO(2) + pyruvate  (intracellular)
   Genes: NJ7G_1467
   KEGG R00214

12. pyruvate:ferredoxin 2-oxidoreductase (CoA-acetylating), EC 1.2.7.-, 1.2.7.1
   H(+) + CO(2) + reduced ferredoxin + acetyl-CoA(4-) ⇌ CoA + oxidized ferredoxin + pyruvate  (intracellular)
   Genes: NJ7G_0008 or NJ7G_0034 or NJ7G_0035 or NJ7G_0036 or NJ7G_0841
   KEGG R01196

13. ATP:pyruvate 2-O-phosphotransferase, EC 2.7.1.40
   pyruvate + ATP ⇌ H(+) + ADP + phosphoenolpyruvate  (intracellular)
   Genes: NJ7G_4196 or NJ7G_1157 or NJ7G_3779
   KEGG R00200

14. ATP:pyruvate,water phosphotransferase, EC 2.7.9.2
   H2O + pyruvate + ATP ⇌ 2 H(+) + AMP + phosphoenolpyruvate + phosphate  (intracellular)
   Genes: NJ7G_3779 or NJ7G_4196
   KEGG R00199

15. NTP:pyruvate O2-phosphotransferase, EC 2.7.1.40
   pyruvate + ribonucleoside triphosphate ⇌ ribonucleoside diphosphate + phosphoenolpyruvate  (intracellular)
   Genes: NJ7G_4196 or NJ7G_3779
   KEGG R02320

16. GTP:oxaloacetate carboxy-lyase (adding GTP;phosphoenolpyruvate-forming), EC 4.1.1.32
   H(+) + oxaloacetate + GTP ⇌ CO(2) + GDP(2-) + phosphoenolpyruvate  (intracellular)
   Genes: NJ7G_1274 or NJ7G_3047
   KEGG R00431

17. ITP:oxaloacetate carboxy-lyase (adding ITP; phosphoenolpyruvate-forming), EC 4.1.1.32, 4.1.1.49
   H(+) + CO(2) + phosphoenolpyruvate + IDP ⇌ ITP(3-) + oxaloacetate  (intracellular)
   Genes: NJ7G_1274 or NJ7G_3047
   KEGG R00726

18. (S)-malate:NADP+ oxidoreductase, EC 1.1.1.299, 1.1.1.82
   H(+) + oxaloacetate + NADPH ⇌ NADP(+) + (S)-malate  (intracellular)
   Genes: NJ7G_0417
   KEGG R00343

19. Acetyl-CoA:formate C-acetyltransferase, EC 1.97.1.4, 2.3.1.54
   CoA + pyruvate ⇌ acetyl-CoA(4-) + formate  (intracellular)
   Genes: NJ7G_0008 or NJ7G_0034 or NJ7G_0035 or NJ7G_0036 or NJ7G_0841
   KEGG R00212

20. acetyl-CoA:3-methyl-2-oxobutanoate C-acetyltransferase (thioester-hydrolysing, carboxymethyl-forming), EC 2.3.3.13, 4.1.3.12
   H2O + acetyl-CoA(4-) + 3-methyl-2-oxobutanoate ⇌ H(+) + CoA + (2S)-2-isopropylmalate(2-)  (intracellular)
   Genes: NJ7G_1743
   KEGG R01213

21. acetyl adenylate:CoA acetyltransferase, EC 6.2.1.1
   H(+) + AMP + acetyl-CoA(4-) ⇌ CoA + acetyl AMP  (intracellular)
   Genes: NJ7G_1893 or NJ7G_1904 or NJ7G_2839 or NJ7G_3547 or NJ7G_3549 or NJ7G_3794
   KEGG R00236

22. ATP:acetate adenylyltransferase, EC 6.2.1.1
   H(+) + acetate + ATP ⇌ diphosphate(3-) + acetyl AMP  (intracellular)
   Genes: NJ7G_1893 or NJ7G_1904 or NJ7G_2839 or NJ7G_3547 or NJ7G_3549 or NJ7G_3794
   KEGG R00316

23. Acetyl-CoA:propanoate CoA-transferase, EC 2.8.3.1
   acetate + propionyl-CoA(4-) ⇌ acetyl-CoA(4-) + propionate  (intracellular)
   Genes: NJ7G_1900
   KEGG R00928

24. Acetyl-CoA:carbon-dioxide ligase (ADP-forming), EC 6.4.1.2
   H(+) + malonyl-CoA(5-) + ADP + phosphate ⇌ acetyl-CoA(4-) + ATP + bicarbonate  (intracellular)
   Genes: NJ7G_1891 or NJ7G_3376
   KEGG R00742

25. Acetate:CoA ligase (ADP-forming), EC 6.2.1.13
   CoA + acetate + ATP ⇌ acetyl-CoA(4-) + ADP + phosphate  (intracellular)
   Genes: NJ7G_1893 or NJ7G_1904 or NJ7G_2839 or NJ7G_3547 or NJ7G_3549 or NJ7G_3794
   KEGG R00229

26. enzyme N6-(dihydrolipoyl)lysine:NAD+ oxidoreductase, EC 1.8.1.4
   H(+) + NADH(2-) + Enzyme N6-(lipoyl)lysine ⇌ dihydrolipoylprotein + NAD(+)  (intracellular)
   Genes: NJ7G_0008 or NJ7G_0841 or NJ7G_1208 or NJ7G_1209 or NJ7G_3606 or NJ7G_3607 or NJ7G_0034 or NJ7G_0035 or NJ7G_0036
   KEGG R07618

27. (R)-S-Lactoylglutathione methylglyoxal-lyase (isomerizing), EC 4.4.1.5
   methylglyoxal + glutathione ⇌ (R)-S-lactoylglutathionate(1-)  (intracellular)
   Genes: NJ7G_1338
   KEGG R02530

28. Acetyl phosphate phosphohydrolase, EC 3.6.1.7
   H2O + acetyl phosphate(2-) ⇌ H(+) + acetate + phosphate  (intracellular)
   Genes: NJ7G_1510
   KEGG R00317

29. Succinate:ubiquinone oxidoreductase, EC 1.3.5.1
   succinate(2-) + Ubiquinone ⇌ Ubiquinol + fumarate(2-)  (intracellular)
   Genes: NJ7G_3493 or NJ7G_3504 or NJ7G_3505 or NJ7G_3506 or NJ7G_3507
   KEGG R02164

Genes: NJ7G_0035, NJ7G_0036, NJ7G_1744, NJ7G_1745, NJ7G_1949, NJ7G_2312, NJ7G_0008, NJ7G_0034, NJ7G_0841, NJ7G_4196, NJ7G_1157, NJ7G_3779, NJ7G_1208, NJ7G_1209, NJ7G_3606, NJ7G_3607, NJ7G_3047, NJ7G_1274, NJ7G_2994, NJ7G_0417, NJ7G_0784, NJ7G_2315, NJ7G_3395, NJ7G_3667, NJ7G_1743, NJ7G_1338, NJ7G_1467, NJ7G_2852, NJ7G_1893, NJ7G_1904, NJ7G_2839, NJ7G_3547, NJ7G_3549, NJ7G_3794, NJ7G_1900, NJ7G_1510, NJ7G_1891, NJ7G_3376, NJ7G_3493, NJ7G_3504, NJ7G_3505, NJ7G_3506, NJ7G_3507

Subsystem: Pyruvate metabolism